E2f1
Organism: Mus musculus (translated from human by orthology)
Modification: phosphorylation
Evidence: text mining, prediction, high-throughput screens or automatic expansion of pathway diagrams; not curated as such by hand; the effect may be indirect
Protein name: Transcription factor E2F1

Proteins and sites reported downstream:
- Rps6kb1: Thr412 [Sparser; PMID 26356814]
- Tp53: Ser18 [REACH; PMID 12902982]
- Trp53: Ser18 [REACH; PMID 12902982]